One subsystem of Path2Models BMID000000141879, a genome-scale metabolic model of Psychrobacter cryohalolentis (strain K5): 25 reactions and 17 genes.
The model assigns no subsystems; reactions are grouped by the KEGG pathway of their KEGG reaction, so a group may be only a fragment of its pathway. Arrows are two-way because the pipeline did not curate directions.

1. butanoyl-CoA:acetyl-CoA C-butanoyltransferase, EC 2.3.1.155, 2.3.1.16, 2.3.1.9
   CoA + 3-oxohexanoyl-CoA ⇌ acetyl-CoA(4-) + butanoyl-CoA  (intracellular)
   Genes: PCRYO_RS01455 or PCRYO_RS05500 or PCRYO_RS06340 or pcaF or PCRYO_RS07845 or fadA

2. Hexanoyl-CoA:acetyl-CoA C-acyltransferase, EC 2.3.1.155, 2.3.1.16, 2.3.1.9
   CoA + 3-oxooctanoyl-CoA ⇌ acetyl-CoA(4-) + hexanoyl-CoA  (intracellular)
   Genes: fadA

3. Octanoyl-CoA:acetyl-CoA C-acyltransferase, EC 2.3.1.155, 2.3.1.16, 2.3.1.9
   CoA + 3-oxodecanoyl-CoA ⇌ acetyl-CoA(4-) + octanoyl-CoA(4-)  (intracellular)
   Genes: fadA

4. Decanoyl-CoA:acetyl-CoA C-acyltransferase, EC 2.3.1.155, 2.3.1.16, 2.3.1.9
   CoA + 3-oxolauroyl-CoA ⇌ acetyl-CoA(4-) + decanoyl-CoA  (intracellular)
   Genes: fadA

5. Lauroyl-CoA:acetyl-CoA C-acyltransferase, EC 2.3.1.155, 2.3.1.16, 2.3.1.9
   CoA + 3-oxotetradecanoyl-CoA ⇌ acetyl-CoA(4-) + lauroyl-CoA(4-)  (intracellular)
   Genes: fadA

6. myristoyl-CoA:acetylCoA C-myristoyltransferase, EC 2.3.1.155, 2.3.1.16, 2.3.1.9
   CoA + 3-oxopalmitoyl-CoA(4-) ⇌ acetyl-CoA(4-) + myristoyl-CoA(4-)  (intracellular)
   Genes: fadA

7. trans-Tetradec-2-enoyl-CoA reductase, EC 1.3.1.38, 1.3.1.8
   H(+) + NADPH + trans-tetradec-2-enoyl-CoA ⇌ myristoyl-CoA(4-) + NADP(+)  (intracellular)
   Genes: PCRYO_RS10835

8. hexadecanoyl-CoA:NADP+ trans-2-oxidoreductase, EC 1.3.1.38, 1.3.1.8
   H(+) + (E)-hexadec-2-enoyl-CoA + NADPH ⇌ NADP(+) + palmitoyl-CoA  (intracellular)
   Genes: PCRYO_RS10835

9. trans-Dodec-2-enoyl-CoA reductase, EC 1.3.1.38, 1.3.1.8
   H(+) + NADPH + trans-dodec-2-enoyl-CoA(4-) ⇌ lauroyl-CoA(4-) + NADP(+)  (intracellular)
   Genes: PCRYO_RS10835

10. trans-Dec-2-enoyl-CoA reductase, EC 1.3.1.38, 1.3.1.8
   H(+) + trans-dec-2-enoyl-CoA + NADPH ⇌ decanoyl-CoA + NADP(+)  (intracellular)
   Genes: PCRYO_RS10835

11. trans-Oct-2-enoyl-CoA reductase, EC 1.3.1.38, 1.3.1.8
   H(+) + NADPH + trans-oct-2-enoyl-CoA ⇌ octanoyl-CoA(4-) + NADP(+)  (intracellular)
   Genes: PCRYO_RS10835

12. trans-Hex-2-enoyl-CoA reductase, EC 1.3.1.38, 1.3.1.8
   H(+) + NADPH + trans-hex-2-enoyl-CoA ⇌ NADP(+) + hexanoyl-CoA  (intracellular)
   Genes: PCRYO_RS04455 or PCRYO_RS10835

13. Palmitoyl-CoA hydrolase, EC 3.1.2.2, 3.1.2.22
   H2O + palmitoyl-CoA ⇌ H(+) + palmitate + CoA  (intracellular)
   Genes: PCRYO_RS11690 or PCRYO_RS12525 or PCRYO_RS11010 or PCRYO_RS11015

14. (S)-hydroxyhexanoyl-CoA:NAD+ oxidoreductase, EC 1.1.1.211, 1.1.1.35
   H(+) + NADH(2-) + 3-oxohexanoyl-CoA ⇌ (S)-3-hydroxyhexanoyl-CoA + NAD(+)  (intracellular)
   Genes: PCRYO_RS07850 or fadB

15. (S)-Hydroxyhexanoyl-CoA hydro-lyase, EC 4.2.1.-, 4.2.1.17, 4.2.1.74
   H2O + trans-hex-2-enoyl-CoA ⇌ (S)-3-hydroxyhexanoyl-CoA  (intracellular)
   Genes: PCRYO_RS07850 or fadB

16. (S)-hydroxyoctanoyl-CoA:NAD+ oxidoreductase, EC 1.1.1.211, 1.1.1.35
   H(+) + NADH(2-) + 3-oxooctanoyl-CoA ⇌ (S)-3-hydroxyoctanoyl-CoA + NAD(+)  (intracellular)
   Genes: PCRYO_RS07850 or fadB

17. (S)-Hydroxyoctanoyl-CoA hydro-lyase, EC 4.2.1.17, 4.2.1.74
   H2O + trans-oct-2-enoyl-CoA ⇌ (S)-3-hydroxyoctanoyl-CoA  (intracellular)
   Genes: PCRYO_RS07850 or fadB

18. (S)-hydroxydecanoyl-CoA:NAD+ oxidoreductase, EC 1.1.1.211, 1.1.1.35
   H(+) + NADH(2-) + 3-oxodecanoyl-CoA ⇌ (S)-3-hydroxydecanoyl-CoA + NAD(+)  (intracellular)
   Genes: PCRYO_RS07850 or fadB

19. (S)-Hydroxydecanoyl-CoA hydro-lyase, EC 4.2.1.17, 4.2.1.74
   H2O + trans-dec-2-enoyl-CoA ⇌ (S)-3-hydroxydecanoyl-CoA  (intracellular)
   Genes: PCRYO_RS07850 or fadB or MetaCyc_GHE9_777_MONOMER or MetaCyc_GHE9_1051_MONOMER or MetaCyc_GHE9_1545_MONOMER

20. (S)-3-hydroxydodecanoyl-CoA:NAD+ oxidoreductase, EC 1.1.1.211, 1.1.1.35
   H(+) + NADH(2-) + 3-oxolauroyl-CoA ⇌ (S)-3-hydroxylauroyl-CoA + NAD(+)  (intracellular)
   Genes: PCRYO_RS07850 or fadB

21. (S)-3-Hydroxydodecanoyl-CoA hydro-lyase, EC 4.2.1.17, 4.2.1.74
   H2O + trans-dodec-2-enoyl-CoA(4-) ⇌ (S)-3-hydroxylauroyl-CoA  (intracellular)
   Genes: PCRYO_RS07850 or fadB

22. (S)-3-Hydroxytetradecanoyl-CoA:NAD+ oxidoreductase, EC 1.1.1.211, 1.1.1.35
   H(+) + NADH(2-) + 3-oxotetradecanoyl-CoA ⇌ (S)-3-hydroxytetradecanoyl-CoA + NAD(+)  (intracellular)
   Genes: PCRYO_RS07850 or fadB

23. (S)-3-Hydroxytetradecanoyl-CoA hydro-lyase, EC 4.2.1.17, 4.2.1.74
   H2O + trans-tetradec-2-enoyl-CoA ⇌ (S)-3-hydroxytetradecanoyl-CoA  (intracellular)
   Genes: PCRYO_RS07850 or fadB

24. (S)-3-Hydroxyhexadecanoyl-CoA:NAD+ oxidoreductase, EC 1.1.1.211, 1.1.1.35
   H(+) + NADH(2-) + 3-oxopalmitoyl-CoA(4-) ⇌ NAD(+) + (S)-3-hydroxypalmitoyl-CoA  (intracellular)
   Genes: PCRYO_RS07850 or fadB

25. (S)-3-Hydroxyhexadecanoyl-CoA hydro-lyase, EC 4.2.1.17, 4.2.1.74
   H2O + (E)-hexadec-2-enoyl-CoA ⇌ (S)-3-hydroxypalmitoyl-CoA  (intracellular)
   Genes: PCRYO_RS07850 or fadB

Subsystem: Fatty acid elongation